3',5'-cyclic di-GMP biosynthesis in Pectobacterium parmentieri

Class: Purine metabolism. Proteins placed by automatic annotation (unreviewed entries).

Member: diguanylate cyclase (EC 2.7.7.65). Genes: W5S_1758 (A0A0H3I3C3)
  2 GTP = 3',3'-c-di-GMP + 2 diphosphate [RHEA:24898]
